Organism: Exiguobacterium oxidotolerans. Proteins placed by automatic annotation (unreviewed entries).

Sub-pathway: IMP from 5-formamido-1-(5-phospho-D-ribosyl)imidazole-4-carboxamide
Step 1 of 1: IMP cyclohydrolase (EC 3.5.4.10); phosphoribosylaminoimidazolecarboxamide formyltransferase (EC 2.1.2.3). Genes: purH (EXIGUO9Y_120023, A0A653I423)
  IMP + H2O = 5-formamido-1-(5-phospho-D-ribosyl)imidazole-4-carboxamide [RHEA:18445]
  (6R)-10-formyltetrahydrofolate + 5-amino-1-(5-phospho-beta-D-ribosyl)imidazole-4-carboxamide = 5-formamido-1-(5-phospho-D-ribosyl)imidazole-4-carboxamide + (6S)-5,6,7,8-tetrahydrofolate [RHEA:22192]

Sub-pathway: N(1)-(5-phospho-D-ribosyl)glycinamide from 5-phospho-alpha-D-ribose 1-diphosphate
Step 1 of 2: amidophosphoribosyltransferase (EC 2.4.2.14). Genes: purF (EXIGUO9Y_120026, A0A653I424)
  5-phospho-beta-D-ribosylamine + L-glutamate + diphosphate = 5-phospho-alpha-D-ribose 1-diphosphate + L-glutamine + H2O [RHEA:14905]
Step 2 of 2: phosphoribosylamine--glycine ligase (EC 6.3.4.13). Genes: purD (EXIGUO9Y_120022, A0A653I4B6)
  5-phospho-beta-D-ribosylamine + glycine + ATP = N(1)-(5-phospho-beta-D-ribosyl)glycinamide + ADP + phosphate + H(+) [RHEA:17453]

Sub-pathway: N(2)-formyl-N(1)-(5-phospho-D-ribosyl)glycinamide from N(1)-(5-phospho-D-ribosyl)glycinamide (10-formyl THF route)
Step 1 of 1: phosphoribosylglycinamide formyltransferase 1 (EC 2.1.2.2). Genes: purN (EXIGUO9Y_120024, A0A653I3L6)
  N(1)-(5-phospho-beta-D-ribosyl)glycinamide + (6R)-10-formyltetrahydrofolate = N(2)-formyl-N(1)-(5-phospho-beta-D-ribosyl)glycinamide + (6S)-5,6,7,8-tetrahydrofolate + H(+) [RHEA:15053]

Sub-pathway: 5-amino-1-(5-phospho-D-ribosyl)imidazole from N(2)-formyl-N(1)-(5-phospho-D-ribosyl)glycinamide
Step 1 of 2: phosphoribosylformylglycinamidine synthase (EC 6.3.5.3). Genes: purS (EXIGUO9Y_120029, A0A653I3N1), purL (EXIGUO9Y_120027, A0A653I4C7)
  N(2)-formyl-N(1)-(5-phospho-beta-D-ribosyl)glycinamide + L-glutamine + ATP + H2O = 2-formamido-N(1)-(5-O-phospho-beta-D-ribosyl)acetamidine + L-glutamate + ADP + phosphate + H(+) [RHEA:17129]
Step 1 of 2: phosphoribosylformylglycinamidine synthase (EC 6.3.5.3); glutaminase (EC 3.5.1.2). Genes: purQ (EXIGUO9Y_120028, A0A653I436)
  N(2)-formyl-N(1)-(5-phospho-beta-D-ribosyl)glycinamide + L-glutamine + ATP + H2O = 2-formamido-N(1)-(5-O-phospho-beta-D-ribosyl)acetamidine + L-glutamate + ADP + phosphate + H(+) [RHEA:17129]
  L-glutamine + H2O = L-glutamate + NH4(+) [RHEA:15889]
Step 2 of 2: phosphoribosylformylglycinamidine cyclo-ligase (EC 6.3.3.1). Genes: purM (EXIGUO9Y_120025, A0A653I3L1)
  2-formamido-N(1)-(5-O-phospho-beta-D-ribosyl)acetamidine + ATP = 5-amino-1-(5-phospho-beta-D-ribosyl)imidazole + ADP + phosphate + H(+) [RHEA:23032]

Sub-pathway: 5-amino-1-(5-phospho-D-ribosyl)imidazole-4-carboxylate from 5-amino-1-(5-phospho-D-ribosyl)imidazole (N5-CAIR route)
Step 1 of 2: 5-(carboxyamino)imidazole ribonucleotide synthase (EC 6.3.4.18). Genes: purK (EXIGUO9Y_120032, A0A653I4D7)
  5-amino-1-(5-phospho-beta-D-ribosyl)imidazole + hydrogencarbonate + ATP = 5-carboxyamino-1-(5-phospho-D-ribosyl)imidazole + ADP + phosphate + 2 H(+) [RHEA:19317]
Step 2 of 2: 5-(carboxyamino)imidazole ribonucleotide mutase (EC 5.4.99.18). Genes: purE (EXIGUO9Y_120033, A0A653I448)
  5-carboxyamino-1-(5-phospho-D-ribosyl)imidazole + H(+) = 5-amino-1-(5-phospho-D-ribosyl)imidazole-4-carboxylate [RHEA:13193]

Sub-pathway: 5-amino-1-(5-phospho-D-ribosyl)imidazole-4-carboxamide from 5-amino-1-(5-phospho-D-ribosyl)imidazole-4-carboxylate
Step 1 of 2: phosphoribosylaminoimidazolesuccinocarboxamide synthase (EC 6.3.2.6). Genes: purC (EXIGUO9Y_120030, A0A653I3M1)
  5-amino-1-(5-phospho-D-ribosyl)imidazole-4-carboxylate + L-aspartate + ATP = (2S)-2-[5-amino-1-(5-phospho-beta-D-ribosyl)imidazole-4-carboxamido]succinate + ADP + phosphate + 2 H(+) [RHEA:22628]
Step 2 of 2: adenylosuccinate lyase (EC 4.3.2.2). Genes: purB (EXIGUO9Y_120031, A0A653I433)
  N(6)-(1,2-dicarboxyethyl)-AMP = fumarate + AMP [RHEA:16853]
  (2S)-2-[5-amino-1-(5-phospho-beta-D-ribosyl)imidazole-4-carboxamido]succinate = 5-amino-1-(5-phospho-beta-D-ribosyl)imidazole-4-carboxamide + fumarate [RHEA:23920]

Pathway: IMP biosynthesis via de novo pathway (purine metabolism) in Exiguobacterium oxidotolerans.
